UMP biosynthesis via salvage pathway in Parenemella sanctibonifatiensis

Class: Pyrimidine metabolism. Proteins placed by automatic annotation (unreviewed entries).

Sub-pathway: UMP from uracil
Step 1 of 1: uracil phosphoribosyltransferase (EC 2.4.2.9). Genes: upp (CGZ91_04365, A0A255EMD8)
  UMP + diphosphate = 5-phospho-alpha-D-ribose 1-diphosphate + uracil [RHEA:13017]
